Organism: Okeania hirsuta. Proteins placed by automatic annotation (unreviewed entries).

Sub-pathway: (S)-malate from fumarate
Step 1 of 1: fumarate hydratase (EC 4.2.1.2). Genes: fumC (D5R40_02740, A0A3N6PJ65)
  (S)-malate = fumarate + H2O [RHEA:12460]

Sub-pathway: isocitrate from oxaloacetate
Step 1 of 2: citrate synthase (unknown stereospecificity) (EC 2.3.3.16); citrate (Si)-synthase (EC 2.3.3.1). Genes: D5R40_27160 (A0A3N6R6Y2)
  oxaloacetate + acetyl-CoA + H2O = citrate + CoA + H(+) [RHEA:16845]
Step 2 of 2: aconitate hydratase (EC 4.2.1.3); 2-methylisocitrate dehydratase (EC 4.2.1.99). Genes: D5R40_23515 (A0A3N6PEZ9)
  citrate = D-threo-isocitrate [RHEA:10336]
  (2S,3R)-3-hydroxybutane-1,2,3-tricarboxylate = 2-methyl-cis-aconitate + H2O [RHEA:17941]

Not placed at a step:
Other members. Genes: D5R40_09225 (A0A3N6P0L5)

Pathway: tricarboxylic acid cycle (carbohydrate metabolism) in Okeania hirsuta.
